Mismatch repair - Varanus komodoensis (Komodo dragon)
KEGG pathway vko03430
Organism: Varanus komodoensis (Komodo dragon) (Eukaryotes > Animals > Reptiles > Squamata)
Projected from a reference pathway through KEGG orthologs, so not all of it need apply to this organism.
Class: Genetic Information Processing > Replication and repair

## Genes
  SSBP1 (123028876): single-stranded DNA-binding protein, mitochondrial isoform X1 [K03111]
  PMS2 (123025202): mismatch repair endonuclease PMS2 [K10858]
  MLH1 (123036059): DNA mismatch repair protein Mlh1 isoform X1 [K08734]
  MSH6 (123022782): DNA mismatch repair protein Msh6 isoform X1 [K08737]
  MSH2 (123022880): DNA mismatch repair protein Msh2 [K08735]
  MSH3 (123031482): DNA mismatch repair protein Msh3 isoform X1 [K08736]
  MLH3 (123026436): DNA mismatch repair protein Mlh3 isoform X1 [K08739]
  RFC1 (123016919): replication factor C subunit 1 isoform X1 [K10754]
  RFC2 (123023309): replication factor C subunit 2 isoform X1 [K10755]
  RFC4 (123025597): replication factor C subunit 4 [K10755]
  RFC3 (123029084): replication factor C subunit 3 [K10756]
  RFC5 (123032842): replication factor C subunit 5 [K10756]
  PCNA (123016787): proliferating cell nuclear antigen [K04802]
  EXO1 (123032515): exonuclease 1 [K10746; EC 3.1.-.-]
  RPA1 (123023690): replication protein A 70 kDa DNA-binding subunit [K07466]
  RPA2 (123025861): replication protein A 32 kDa subunit [K10739]
  RPA3 (123022754): replication protein A 14 kDa subunit [K10740]
  POLD1 (123030647): DNA polymerase delta catalytic subunit [K02327; EC 2.7.7.7]
  POLD2 (123027003): DNA polymerase delta subunit 2 [K02328]
  POLD3 (123017289): DNA polymerase delta subunit 3 [K03504]
  POLD4 (123027369): DNA polymerase delta subunit 4 isoform X1 [K03505]
  LIG1 (123033499): DNA ligase 1 [K10747; EC 6.5.1.1, 6.5.1.6, 6.5.1.7]
